L-methionine biosynthesis via de novo pathway in Phytophthora infestans

Class: Amino-acid biosynthesis. Proteins placed by automatic annotation (unreviewed entries).

Sub-pathway: L-homoserine from L-aspartate
Step 1 of 3: aspartate kinase (EC 2.7.2.4). Genes: GN244_ATG06106 (A0A833TEY6), GN244_ATG10226 (A0A833WCS4)
  L-aspartate + ATP = 4-phospho-L-aspartate + ADP [RHEA:23776]
Step 2 of 3: aspartate-semialdehyde dehydrogenase (EC 1.2.1.11). Genes: GN244_ATG15093 (A0A833SDQ9)
  L-aspartate 4-semialdehyde + phosphate + NADP(+) = 4-phospho-L-aspartate + NADPH + H(+) [RHEA:24284]
Step 3 of 3: homoserine dehydrogenase (EC 1.1.1.3). Genes: GN244_ATG11891 (A0A833T382)
  L-homoserine + NADP(+) = L-aspartate 4-semialdehyde + NADPH + H(+) [RHEA:15761]

Sub-pathway: L-methionine from L-homocysteine (MetH route)
Step 1 of 1: methionine synthase (EC 2.1.1.13). Genes: GN244_ATG20613 (A0A833RMG5), GN244_ATG11554 (A0A833SPZ4)
  (6S)-5-methyl-5,6,7,8-tetrahydrofolate + L-homocysteine = (6S)-5,6,7,8-tetrahydrofolate + L-methionine [RHEA:11172]

Not placed at a step:
Other members. Genes: GN244_ATG03097 (A0A833T042), GN244_ATG03272 (A0A833TPN3)
